Organism: Quercus lobata
Source: MapMan bin assignment (PLAZA 5.0)

Genes assigned to this bin (2):
- LOC115953001 (zeatin O-glucosyltransferase-like)
- LOC115953913 (zeatin O-glucosyltransferase-like)

MapMan bin: Phytohormone action > cytokinin > conjugation and degradation > UDP-dependent glycosyl transferase
Identifier: 11.4.3.1
Parent bin: Phytohormone action > cytokinin > conjugation and degradation
